A KEGG organism pathway
Organism: Acidocella sp. MX-AZ03 (Prokaryotes > Bacteria > Alphaproteobacteria > Acidocella)
Genes are placed on KEGG's reference pathway by orthology. The organism may not use every step.

Reactions
- Succinate + Quinone => Fumarate + Hydroquinone. Quinone + Succinate <=> Hydroquinone + Fumarate (R02164, EC 1.3.5.1). Catalysed by succinate dehydrogenase iron-sulfur subunit: GT370_03680; succinate dehydrogenase cytochrome b subunit: sdhC (GT370_03665); succinate dehydrogenase membrane anchor subunit: sdhD (GT370_03670).
- Ubiquinone + NADH + H+ => Ubiquinol + NAD+. Ubiquinone + NADH + H+ + 4 H+ <=> Ubiquinol + NAD+ + 4 H+ (R11945, EC 7.1.1.2). Catalysed by NADH-quinone oxidoreductase subunit A: GT370_11990; NADH-quinone oxidoreductase subunit B: GT370_11985; NADH-quinone oxidoreductase subunit C: GT370_11980; NADH-quinone oxidoreductase subunit D: GT370_11975; NADH-quinone oxidoreductase subunit E: nuoE (GT370_11970); NADH-quinone oxidoreductase subunit H: nuoH (GT370_11955); NADH-quinone oxidoreductase subunit I: nuoI (GT370_11950); NADH-quinone oxidoreductase subunit K: nuoK (GT370_11940); NADH-quinone oxidoreductase subunit N: nuoN (GT370_11925).

Other genes on the map
- petA (GT370_08165): ubiquinol-cytochrome c reductase iron-sulfur subunit [K00411; EC 7.1.1.8]
- GT370_13235: heme o synthase [K02257; EC 2.5.1.141]
- GT370_13225: cytochrome c oxidase subunit 3 [K02276; EC 7.1.1.9]
- GT370_09005: cytochrome c oxidase subunit 3 [K02299]
- GT370_03090: cbb3-type cytochrome c oxidase subunit I [K02298; EC 7.1.1.3]
- GT370_09010: cbb3-type cytochrome c oxidase subunit I [K02298; EC 7.1.1.3]
- GT370_09015: cytochrome ubiquinol oxidase subunit II [K02297; EC 7.1.1.3]
- GT370_15730: cytochrome ubiquinol oxidase subunit I [K00425; EC 7.1.1.7]
- GT370_15885: cytochrome ubiquinol oxidase subunit I [K00425; EC 7.1.1.7]
- cydB (GT370_15725): cytochrome d ubiquinol oxidase subunit II [K00426; EC 7.1.1.7]
- atpA (GT370_07515): F0F1 ATP synthase subunit alpha [K02111; EC 7.1.2.2, 7.2.2.1]
- atpD (GT370_07505): F0F1 ATP synthase subunit beta [K02112; EC 7.1.2.2, 7.2.2.1]
- GT370_07510: F0F1 ATP synthase subunit gamma [K02115]
- atpC (GT370_07500): ATP synthase F1 subunit epsilon [K02114]
- GT370_20475: F0F1 ATP synthase subunit A [K02108]
- GT370_20480: ATP synthase subunit C family protein [K02110]
- ppa (GT370_15215): inorganic diphosphatase [K01507; EC 3.6.1.1]
- GT370_11485: RNA degradosome polyphosphate kinase [K00937; EC 2.7.4.1]

The pathway described above: Oxidative phosphorylation - Acidocella sp. MX-AZ03
KEGG pathway acim00190
Class: Metabolism > Energy metabolism
